5-phospho-alpha-D-ribose 1-diphosphate biosynthesis in Nitratiruptor tergarcus DSM 16512

Class: Metabolic intermediate biosynthesis. Proteins placed by automatic annotation (unreviewed entries).

Sub-pathway: 5-phospho-alpha-D-ribose 1-diphosphate from D-ribose 5-phosphate (route I)
Step 1 of 1: ribose-phosphate diphosphokinase (EC 2.7.6.1). Genes: prs (SAMN05660197_0911, A0A1W1WTP5)
  D-ribose 5-phosphate + ATP = 5-phospho-alpha-D-ribose 1-diphosphate + AMP + H(+) [RHEA:15609]
